A KEGG organism pathway
Organism: Prescottella equi (Prokaryotes > Bacteria > Actinomycetota > Prescottella)
The steps and any description are KEGG's general ones. This genome's genes are matched to them by orthology.

[Interactions and regulation (reference wiring, genes placed by orthology)]
  Sulfate/Thiosulfate is linked to the complex of cysA1 + cysW + cysT (relation type not given).
  Orthophosphate is linked to the complex of REQ_08650 [pstB] + REQ_08640 [pstA] + REQ_08630 [pstC] + REQ_08620 [pstS] (relation type not given).
  Lipopolysaccharide is linked to the complex of REQ_02500 [wzt] + REQ_02510 [wzm] (relation type not given).
  Alkanesulfonate is linked to the complex of REQ_13400 [ssuB]/REQ_16040 [ssuB] + REQ_13390 [ssuC]/REQ_16030 [ssuC] + REQ_13380 [ssuA]/REQ_16020 [ssuA]/REQ_16090 [ssuA] (relation type not given).
  Hemine is linked to the complex of REQ_11820 [hrtA]/REQ_47320 [hrtA] + REQ_11830 [hrtB]/REQ_47310 [hrtB] (relation type not given).
  Molybdate is linked to the complex of REQ_47200 [modC] + REQ_47210 [modB] + REQ_47220 [modA] (relation type not given).
  L-Glutamate is linked to the complex of gluA + gluD + gluC + gluB (relation type not given).
  2-Aminoethylphosphonate is linked to the complex of REQ_18480 [phnV] + REQ_18500 [phnT] + REQ_18510 [phnS] + REQ_18490 [phnU] (relation type not given).
  Maltose/Maltodextrin is linked to REQ_46790 [msmX] (relation type not given).
  Betaine/Choline/L-Proline is linked to the complex of REQ_14640 [opuA]/REQ_45060 [opuA] + REQ_14620 [opuBD] group (REQ_14620 [opuBD], REQ_14630 [opuBD], REQ_45050 [opuBD], REQ_45070 [opuBD]) + REQ_14650 [opuC]/REQ_14660 [opuC]/REQ_45040 [opuC] (relation type not given).
  Galactose oligosaccharide/Cyclomaltodextrin/Maltodextrin is linked to REQ_46790 [msmX] (relation type not given).
  L-Valine/L-Leucine/L-Isoleucine is linked to the complex of REQ_37120 [livF]/REQ_38390 [livF]/REQ_40200 [livF] + REQ_40210 [livG]/REQ_37130 [livG]/REQ_38400 [livG] + REQ_40210 [livG] + REQ_38420 [livH]/REQ_40220 [livH] + REQ_38430 [livK]/REQ_40020 [livK]/REQ_40230 [livK] (relation type not given).
  Melibiose/Raffinose/Isomaltotriose is linked to REQ_46790 [msmX] (relation type not given).
  Mannitol/D-Sorbitol is linked to REQ_46790 [msmX] (relation type not given).
  D-Methionine is linked to the complex of REQ_18670 [metN] + REQ_18680 [metI] + REQ_18660 [metQ] (relation type not given).
  Urea is linked to the complex of REQ_38360 [urtE] + REQ_38350 [urtD] + REQ_38340 [urtC] + REQ_38330 [urtB] + REQ_26510 [urtA]/REQ_38320 [urtA] (relation type not given).
  Sucrose/Maltose/alpha,alpha-Trehalose is linked to REQ_46790 [msmX] (relation type not given).
  Oligopeptide is linked to the complex of REQ_05330 [oppF] + REQ_05320 [oppC] + REQ_05310 [oppB] + REQ_05300 [oppA] (relation type not given).
  alpha,alpha-Trehalose/Maltose is linked to the complex of REQ_46760 [thuG] + REQ_46770 [thuF] + REQ_46780 [thuE] (relation type not given).
  Cellobiose is linked to REQ_46790 [msmX] (relation type not given).
  alpha-1,5-L-Arabinobiose/alpha-1,5-L-Arabinotriose/alpha-1,5-L-Arabinotetraose is linked to REQ_46790 [msmX] (relation type not given).
  Chitobiose is linked to REQ_46790 [msmX] (relation type not given).
  Phospholipid is linked to the complex of REQ_36810 [mlaF] + yrbE1A group (yrbE1A, yrbE1B, yrbE2A, yrbE2B, yrbE4B, yrbE4A) + mce1A group (mce1A, mce1B, mce1C, mce1D, mce1E, mce1F, mce2A, mce2B, mce2C, mce2D, mce2E, mce2F, mce3, mce4F, mce4E, mce4D, mce4C, mce4B, mce4A) (relation type not given).
  Coelichelin/Fe-enterobactin is linked to the complex of REQ_03460 [fepB] group (REQ_03460 [fepB], REQ_03550 [fagD], REQ_04870 [fagD], REQ_08150 [fagD], REQ_20510 [fagD], REQ_29940 [fagD], REQ_31890 [fagD], REQ_39540 [fagD]) + iupA + iupC + iupB (relation type not given).
  D-Glucose/D-Mannose is linked to REQ_46790 [msmX] (relation type not given).
  AI-2/D-Ribose/D-Xylose is linked to the complex of REQ_19950 [rbsA] + REQ_19960 [rbsB] (relation type not given).
  Cobalt ion is linked to the complex of REQ_41630 [cbiQ] + cbiM + REQ_41640 [cbiO] + REQ_41620 [cbiN] (relation type not given).
  Nickel is linked to the complex of REQ_41630 [cbiQ] + cbiM + REQ_41640 [cbiO] (relation type not given).
  Biotin is linked to the complex of REQ_19560 [bioN] + REQ_19570 [bioM] + bioY (relation type not given).
  Biotin is linked to bioY (relation type not given).

[Genes]
  cysP2 (REQ_29490): sulfate/thiosulfate ABC transporter substrate binding lipoprotein CysP2 [K23163]
  cysP1 (REQ_29510): sulfate/thiosulfate ABC transporter substrate binding lipoprotein CysP1 [K23163]
  cysT (REQ_29480): sulfate/thiosulfate ABC transporter integral membrane subunit CysT [K02046]
  cysW (REQ_29470): sulfate/thiosulfate transporter integral membrane subunit CysW [K02047]
  cysA1 (REQ_29460): sulfate/thiosulfate transporter ATPase subunit CysA1 [K02045; EC 7.3.2.3]
  REQ_13380: putative ABC transporter substrate binding lipoprotein [K15553]
  REQ_16020: putative ABC transporter substrate binding lipoprotein [K15553]
  REQ_16090: hypothetical protein [K15553]
  REQ_13390: putative ABC transporter integral membrane subunit [K15554]
  REQ_16030: putative ABC transporter integral membrane subunit [K15554]
  REQ_13400: putative ABC transporter ATPase subunit [K15555; EC 7.6.2.14]
  REQ_16040: putative ABC transporter ATPase subunit [K15555; EC 7.6.2.14]
  REQ_47220: putative molybdate ABC transporter substrate binding lipoprotein [K02020]
  REQ_47210: putative molybdate ABC transporter integral membrane subunit [K02018]
  REQ_47200: putative molybdate ABC transporter ATPase subunit [K02017; EC 7.3.2.5]
  REQ_18510: putative ABC transporter substrate binding lipoprotein [K11081]
  REQ_18480: putative ABC transporter integral membrane subunit [K11082]
  REQ_18490: putative ABC transporter integral membrane subunit [K11083]
  REQ_18500: putative ABC transporter ATPase subunit [K11084]
  REQ_14650: putative ABC-type glycine betaine transporter substrate binding lipoprotein [K05845]
  REQ_14660: putative ABC-type glycine betaine transporter substrate binding lipoprotein [K05845]
  REQ_45040: putative glycine betaine ABC transporter substrate binding lipoprotein [K05845]
  REQ_14620: putative ABC-type glycine betaine transporter integral membrane subunit [K05846]
  REQ_14630: putative ABC-type glycine betaine transporter integral membrane subunit [K05846]
  REQ_45050: putative glycine betaine ABC transporter integral membrane subunit [K05846]
  REQ_45070: putative glycine betaine ABC transporter integral membrane subunit [K05846]
  REQ_14640: putative ABC-type glycine betaine transporter ATPase subunit [K05847; EC 7.6.2.9]
  REQ_45060: putative glycine betaine ABC transporter ATPase subunit [K05847; EC 7.6.2.9]
  REQ_46790: putative ABC transporter ATPase subunit [K10112; EC 7.5.2.-]
  REQ_46780: putative ABC transporter substrate binding lipoprotein [K10236]
  REQ_46770: putative ABC transporter integral membrane subunit [K10237]
  REQ_46760: putative ABC transporter integral membrane subunit [K10238]
  mce1A (REQ_04090): putative Mce family protein Mce1A [K02067]
  mce1B (REQ_04100): putative Mce family lipoprotein Mce1B [K02067]
  mce1C (REQ_04110): putative Mce family protein Mce1C [K02067]
  mce1D (REQ_04120): putative Mce family protein Mce1D [K02067]
  mce1E (REQ_04130): putative Mce family lipoprotein Mce1E [K02067]
  mce1F (REQ_04140): putative Mce family protein Mce1F [K02067]
  mce2A (REQ_07450): putative Mce family protein Mce2A [K02067]
  mce2B (REQ_07460): putative Mce family protein Mce2B [K02067]
  mce2C (REQ_07470): putative Mce family protein Mce2C [K02067]
  mce2D (REQ_07480): putative Mce family protein Mce2D [K02067]
  mce2E (REQ_07490): putative Mce family lipoprotein Mce2E [K02067]
  mce2F (REQ_07500): putative Mce family protein Mce2F [K02067]
  mce3 (REQ_09430): putative Mce family protein Mce3 [K02067]
  mce4F (REQ_36730): putative Mce family protein Mce4F [K02067]
  mce4E (REQ_36740): putative Mce family lipoprotein Mce4E [K02067]
  mce4D (REQ_36750): putative Mce family protein Mce4D [K02067]
  mce4C (REQ_36760): putative Mce family protein Mce4C [K02067]
  mce4B (REQ_36770): putative Mce family protein Mce4B [K02067]
  mce4A (REQ_36780): putative Mce family protein Mce4A [K02067]
  yrbE1A (REQ_04070): putative integral membrane protein YrbE1A [K02066]
  yrbE1B (REQ_04080): putative integral membrane protein YrbE1B [K02066]
  yrbE2A (REQ_07430): putative integral membrane protein YrbE2A [K02066]
  yrbE2B (REQ_07440): putative integral membrane protein YrbE2B [K02066]
  yrbE4B (REQ_36790): putative integral membrane protein YrbE4B [K02066]
  yrbE4A (REQ_36800): putative integral membrane protein YrbE4A [K02066]
  REQ_36810: putative ABC transporter ATPase subunit [K02065]
  REQ_19960: putative ABC transporter integral membrane subunit [K10439, K10440]
  REQ_19950: putative ABC transporter ATPase suunit [K10441; EC 7.5.2.7]
  REQ_08620: putative phosphate transporter substrate binding lipoprotein [K02040]
  REQ_08630: putative phosphate ABC transporter integral membrane subunit [K02037]
  REQ_08640: putative phosphate ABC transporter integral membrane subunit [K02038]
  REQ_08650: putative phosphate ABC transporter ATPase subunit [K02036; EC 7.3.2.1]
  gluB (REQ_19750): putative glutamate ABC transporter substrate binding lipoprotein GluB [K10005]
  gluC (REQ_19740): putative glutamate ABC transporter integral membrane subunit GluC [K10006]
  gluD (REQ_19730): putative glutamate ABC transporter integral membrane subunit GluD [K10007]
  gluA (REQ_19760): putative glutamate ABC transporter ATPase subunit GluA [K10008; EC 7.4.2.1]
  REQ_38430: putative branched-chain amino acid ABC transporter substrate binding lipoprotein [K01999]
  REQ_40020: putative branched-chain amino acid ABC transporter substrate binding lipoprotein [K01999]
  REQ_40230: putative branched-chain amino acid ABC transporter substrate binding lipoprotein [K01999]
  REQ_38420: putative branched-chain amino acid ABC transporter integral membrane subunit [K01997]
  REQ_40220: putative branched-chain amino acid ABC transporter integral membrane subunit [K01997]
  REQ_40210: putative branched-chain amino acid ABC transporter integral membrane subunit [K01995, K01998]
  REQ_37130: putative branched-chain amino acid ABC transporter ATPase subunit [K01995]
  REQ_38400: putative branched-chain amino acid ABC transporter ATPase subunit [K01995]
  REQ_37120: putative branched-chain amino acid ABC transporter ATPase subunit [K01996]
  REQ_38390: putative branched-chain amino acid ABC transporter ATPase subunit [K01996]
  REQ_40200: putative branched-chain amino acid ABC transporter ATPase subunit [K01996]
  REQ_18660: putative ABC transporter substrate binding lipoprotein [K02073]
  REQ_18680: putative ABC transporter integral membrane subunit [K02072]
  REQ_18670: putative ABC transporter ATPase subunit [K02071]
  REQ_26510: putative branched-chain amino acid ABC transporter substrate binding subunit [K11959]
  REQ_38320: putative branched-chain amino acid ABC transporter substrate binding lipoprotein [K11959]
  REQ_38330: putative branched-chain amino acid ABC transporter integral membrane subunit [K11960]
  REQ_38340: putative branched-chain amino acid ABC transporter integral membrane subunit [K11961]
  REQ_38350: putative branched-chain amino acid ABC transporter ATPase subunit [K11962]
  REQ_38360: putative branched-chain amino acid ABC transporter ATPase subunit [K11963]
  REQ_05300: putative oligopeptide/dipeptide ABC transporter substrate binding lipoprotein [K15580]
  REQ_05310: putative oligopeptide/dipeptide ABC transporter integral membrane subunit [K15581]
  REQ_05320: putative oligopeptide/dipeptide ABC transporter integral membrane subunit [K15582]
  REQ_05330: putative oligopeptide/dipeptide ABC transporter ATPase subunit [K10823, K15583]
  REQ_03460: putative substrate binding lipoprotein [K23185]
  REQ_03550: putative substrate binding lipoprotein [K25286]
  REQ_04870: putative substrate binding lipoprotein [K25286]
  REQ_08150: putative substrate binding lipoprotein [K25286]
  REQ_20510: putative ABC transporter substrate binding lipoprotein [K25286]
  REQ_29940: putative substrate binding lipoprotein [K25286]
  REQ_31890: putative substrate binding lipoprotein [K25286]
  REQ_39540: putative substrate binding lipoprotein [K25286]
  iupA (REQ_24080): putative ABC transporter integral membrane subunit IupA [K23186]
  iupB (REQ_24090): putative ABC transporter integral membrane subunit IupB [K23187]
  iupC (REQ_24100): putative ABC transporter ATPase subunit IupC [K23188; EC 7.2.2.17, 7.2.2.-]
  REQ_41620: putative ABC transporter integral membrane subunit [K02009]
  cbiM (REQ_41610): cobalamin biosynthesis protein CbiM [K02007]
  REQ_41630: putative ABC transporter integral membrane subunit [K02008]
  REQ_41640: putative ABC transporter ATPase subunit [K02006]
  bioY (REQ_19580): secreted biotin uptake protein BioY [K03523]
  REQ_19560: putative cobalt ABC transporter solute binding subunit [K16783]
  REQ_19570: putative cobalt ABC transporter ATPase subunit [K16784; EC 7.6.2.-]
  REQ_02510: putative ABC-2 type transporter integral membrane subunit [K09690]
  REQ_02500: putative ABC-2 type transporter ATPase subunit [K09691; EC 7.5.2.14]
  REQ_11830: putative ABC transporter integral membrane subunit [K09813]
  REQ_47310: putative ABC transporter integral membrane subunit [K09813]
  REQ_11820: putative ABC transporter ATPase subunit [K09814; EC 7.6.2.-]
  REQ_47320: putative ABC transporter ATPase subunit [K09814; EC 7.6.2.-]
  ftsX (REQ_32440): cell division integral membrane protein FtsX [K09811]
  ftsE (REQ_32450): cell division ATPase FtsE [K09812]
  REQ_03250: putative ABC transporter integral membrane/ATPase subunits [K18887]
  REQ_03260: putative ABC transporter integral membrane/ATPase subunits [K18888]
  REQ_08510: putative ABC transporter ATPase subunit [K16012]
  REQ_08500: putative ABC transporter ATPase subunit [K16013]
  REQ_46630: putative ABC transporter ATPase subunit [K18230]
  REQ_25300: putative ABC transporter ATPase subunit [K02471]

The pathway described above: ABC transporters - Prescottella equi
KEGG pathway req02010
Class: Environmental Information Processing > Membrane transport
